Pathway: Chloroalkane and chloroalkene degradation - Limosilactobacillus pontis
KEGG pathway lpon00625
Organism: Limosilactobacillus pontis (Prokaryotes > Bacteria > Bacilli > Limosilactobacillus)
The steps and any description are KEGG's general ones. This genome's genes are matched to them by orthology.
Class: Metabolism > Xenobiotics biodegradation and metabolism

Reactions
* trans-3-Chloro-2-propene-1-ol => trans-3-Chloroallyl aldehyde. trans-3-Chloro-2-propene-1-ol + NAD+ <=> trans-3-Chloroallyl aldehyde + NADH + H+ (R05233, EC 1.1.1.1). Catalysed by acetaldehyde dehydrogenase / alcohol dehydrogenase: adhE (LP475_01785); alcohol dehydrogenase, propanol-preferring: adhP (LP475_01750), adhP (LP475_06785), LP475_07045.
* cis-3-Chloro-2-propene-1-ol => cis-3-Chloroallyl aldehyde. cis-3-Chloro-2-propene-1-ol + NAD+ <=> cis-3-Chloroallyl aldehyde + NADH + H+ (R05234, EC 1.1.1.1). Catalysed by acetaldehyde dehydrogenase / alcohol dehydrogenase: adhE; alcohol dehydrogenase, propanol-preferring: adhP, LP475_07045.
